Entner-Doudoroff pathway in Evansella cellulosilytica DSM 2522

Genome GCF_000177235.2 (Bacilli); 1 of 1 orthologous groups present.

- Eda, 2-keto-3-deoxy-6-phosphogluconate aldolase (COG0800; EC 4.1.2.14): BCELL_RS18560 (WP_245546898.1, 214 aa)
  2-dehydro-3-deoxy-6-phospho-D-gluconate = D-glyceraldehyde 3-phosphate + pyruvate
